Organism: Mus musculus
Source: Rat Genome Database disease ontology annotations
Evidence codes: ISO sequence orthology

Genes annotated directly (1):
- Tecrl (trans-2,3-enoyl-CoA reductase-like): ISO from OMIM; ISO from ClinVar PMID:17666061

Disease: catecholaminergic polymorphic ventricular tachycardia 3
A catecholaminergic polymorphic ventricular tachycardia that is characterized by early onset mortality and has material basis in variation in the chromosomal region 7p22-p14.
Identifier: DOID:0060677
Synonyms: CPVT3; CVPT3; TECRL-RELATED CONDITION; TECRL-RELATED DISORDERS
Parent terms: is a catecholaminergic polymorphic ventricular tachycardia
